Organism: Glycine max. PlantSEED functional roles with their genes and reactions; genes were assigned by protein similarity to curated Arabidopsis enzymes.

Carbonic anhydrase (EC 4.2.1.1)
  genes: Glyma.19G007700.1, Glyma.05G007100.1, Glyma.06G182700.1
  H+ + H2CO3 <=> H2O + CO2
Apyrase, ATP-diphosphatase (EC 3.6.1.5)
  genes: Glyma.19G108500.1, Glyma.16G043700.1, Glyma.16G043400.1, Glyma.02G069900.1, Glyma.16G043500.1, Glyma.16G043300.1
  H2O + CDP => Phosphate + CMP + H+
  H2O + TTP => Phosphate + H+ + dTDP
  H2O + CTP => Phosphate + H+ + CDP
  H2O + UTP => Phosphate + UDP + H+
  H2O + UDP => Phosphate + H+ + UMP
  H2O + dTDP => Phosphate + H+ + dTMP
Uridine monophosphate/cytidine monophosphate kinase (EC 2.7.4.14)
  genes: Glyma.07G121000.1, Glyma.03G102700.1
  ATP + UMP <=> ADP + UDP
  ATP + CMP <=> ADP + CDP
Nucleoside diphosphate kinase (EC 2.7.4.6)
  genes: Glyma.07G115900.1, Glyma.03G109500.1, Glyma.14G164200.1, Glyma.17G127400.1, Glyma.20G045900.1, Glyma.05G045200.1, Glyma.05G216700.1, Glyma.08G022500.1, Glyma.08G022600.1, Glyma.11G017700.1, Glyma.04G168900.1, Glyma.05G216800.1
  ATP + dCDP <=> ADP + dCTP
  ATP + dTDP <=> ADP + TTP
  ATP + GDP <=> ADP + GTP
  ATP + dUDP <=> ADP + dUTP
  ATP + CDP <=> ADP + CTP
  ATP + UDP <=> ADP + UTP
  ATP + dADP <=> ADP + dATP
  ATP + dGDP <=> ADP + dGTP
5'-nucleotidase (EC 3.1.3.5)
  genes: Glyma.20G195000.1, Glyma.10G195000.1, Glyma.10G095800.1, Glyma.01G238400.1, Glyma.11G005100.1, Glyma.01G072700.1, Glyma.15G025600.1, Glyma.16G096400.1, Glyma.14G136600.1, Glyma.07G008700.1, Glyma.09G064600.1, Glyma.08G191700.1
  H2O + Nicotinamide ribonucleotide <=> Phosphate + N-Ribosylnicotinamide
  H2O + CMP => Phosphate + Cytidine
  H2O + UMP => Phosphate + Uridine
Carbamoyl-phosphate synthase large chain (EC 6.3.5.5)
  genes: Glyma.20G148800.1, Glyma.15G045100.1, Glyma.13G328600.1
  H2O + 2 ATP + L-Glutamine + H2CO3 <=> 2 ADP + Phosphate + L-Glutamate + 2 H+ + Carbamoylphosphate
Carbamoyl-phosphate synthase small chain (EC 6.3.5.5)
  genes: Glyma.04G216000.1, Glyma.06G150000.1, Glyma.05G188500.1
  H2O + 2 ATP + L-Glutamine + H2CO3 <=> 2 ADP + Phosphate + L-Glutamate + 2 H+ + Carbamoylphosphate
Aspartate carbamoyltransferase (EC 2.1.3.2)
  genes: Glyma.05G131400.1, Glyma.08G086000.1, Glyma.14G021000.1, Glyma.09G110200.1, Glyma.02G293500.1
  L-Aspartate + Carbamoylphosphate <=> Phosphate + H+ + N-Carbamoyl-L-aspartate
Dihydroorotase (EC 3.5.2.3)
  genes: Glyma.06G291600.1, Glyma.12G114500.1
  H2O + S-Dihydroorotate <=> H+ + N-Carbamoyl-L-aspartate
Orotidine 5'-phosphate decarboxylase (EC 4.1.1.23)
  genes: Glyma.17G012700.1, Glyma.11G154200.1, Glyma.13G198700.1, Glyma.15G237000.1
  H+ + Orotidylic acid => CO2 + UMP
Uridine nucleosidase (EC 3.2.2.3)
  genes: Glyma.19G193700.1, Glyma.03G193800.1, Glyma.04G126900.1
  H2O + Uridine => Uracil + beta-D-Ribofuranose
Uracil phosphoribosyltransferase (EC 2.4.2.9)
  genes: Glyma.03G069600.1, Glyma.01G099700.1
  PPi + UMP <=> Uracil + PRPP
Orotate phosphoribosyltransferase (EC 2.4.2.10)
  genes: Glyma.17G012700.1, Glyma.11G154200.1, Glyma.13G198700.1, Glyma.15G237000.1
  PPi + Orotidylic acid <=> PRPP + Orotate
Ribonucleotide reductase of class Ia (aerobic), alpha subunit (EC 1.17.4.1)
  genes: Glyma.04G217300.1, Glyma.05G186900.1, Glyma.06G148500.1
  H2O + dUTP + Ox-Thioredoxin <=> UTP + Red-Thioredoxin
  H2O + dCTP + Ox-Thioredoxin <=> CTP + Red-Thioredoxin
  H2O + dADP + Ox-Thioredoxin <=> ADP + Red-Thioredoxin
  H2O + dGDP + Ox-Thioredoxin <=> GDP + Red-Thioredoxin
  H2O + dCDP + Ox-Thioredoxin <=> CDP + Red-Thioredoxin
  H2O + dGTP + Ox-Thioredoxin <=> GTP + Red-Thioredoxin
  H2O + dUDP + Ox-Thioredoxin <=> UDP + Red-Thioredoxin
  H2O + dATP + Ox-Thioredoxin <=> ATP + Red-Thioredoxin
Ribonucleotide reductase of class Ia (aerobic), beta subunit (EC 1.17.4.1)
  genes: Glyma.07G256200.1, Glyma.03G195600.1, Glyma.16G056300.1, Glyma.19G091400.1
  H2O + dUTP + Ox-Thioredoxin <=> UTP + Red-Thioredoxin
  H2O + dCTP + Ox-Thioredoxin <=> CTP + Red-Thioredoxin
  H2O + dADP + Ox-Thioredoxin <=> ADP + Red-Thioredoxin
  H2O + dGDP + Ox-Thioredoxin <=> GDP + Red-Thioredoxin
  H2O + dCDP + Ox-Thioredoxin <=> CDP + Red-Thioredoxin
  H2O + dGTP + Ox-Thioredoxin <=> GTP + Red-Thioredoxin
  H2O + dUDP + Ox-Thioredoxin <=> UDP + Red-Thioredoxin
  H2O + dATP + Ox-Thioredoxin <=> ATP + Red-Thioredoxin
Deoxycytidine monophosphate deaminase (EC 3.5.4.12)
  genes: Glyma.05G048400.1, Glyma.17G130300.1
  H2O + H+ + dCMP => NH3 + dUMP
Thymidylate synthase (EC 2.1.1.45)
  genes: Glyma.11G115200.1, Glyma.04G010800.1, Glyma.06G010600.1, Glyma.12G041000.1
  5-10-Methylenetetrahydrofolate + dUMP => dTMP + Dihydrofolate
Thymidylate kinase (EC 2.7.4.9)
  genes: Glyma.13G277200.1
  ATP + dTMP <=> ADP + dTDP
CTP synthase (EC 6.3.4.2)
  genes: Glyma.08G264800.1, Glyma.15G217500.1, Glyma.16G096500.1, Glyma.08G232600.1, Glyma.15G266600.1, Glyma.08G161000.1, Glyma.02G014200.1, Glyma.10G014900.1
  H2O + ATP + L-Glutamine + UTP <=> ADP + Phosphate + L-Glutamate + CTP + 2 H+
Deoxyuridine 5'-triphosphate nucleotidohydrolase (EC 3.6.1.23)
  genes: Glyma.14G207800.1, Glyma.18G048400.1
  H2O + dUTP => PPi + H+ + dUMP
Dihydroorotate dehydrogenase [quinone] (EC 1.3.5.2)
  genes: Glyma.20G103100.1, Glyma.10G286200.1, Glyma.16G083900.1
  S-Dihydroorotate + Ubiquinone-8 => Orotate + Ubiquinol-8

PlantSEED subsystem: Pyrimidine de novo biosynthesis.
Class: Energy; Nucleic acids
MetaCyc pathways covered: UMP biosynthesis I